Organism: Pseudovibrio denitrificans. Proteins placed by automatic annotation (unreviewed entries).

Sub-pathway: UDP from UMP (UMPK route)
Step 1 of 1: UMP kinase (EC 2.7.4.22). Genes: pyrH (SAMN05444141_104336, A0A1I7BU09)
  UMP + ATP = UDP + ADP [RHEA:24400]

Sub-pathway: CTP from UDP
Step 2 of 2: CTP synthase (glutamine hydrolyzing) (EC 6.3.4.2). Genes: pyrG (SAMN05444141_104365, A0A1I7BUV2)
  UTP + L-glutamine + ATP + H2O = CTP + L-glutamate + ADP + phosphate + 2 H(+) [RHEA:26426]
  L-glutamine + H2O = L-glutamate + NH4(+) [RHEA:15889]
  UTP + NH4(+) + ATP = CTP + ADP + phosphate + 2 H(+) [RHEA:16597]

Pathway: CTP biosynthesis via de novo pathway (pyrimidine metabolism) in Pseudovibrio denitrificans.
